Pathway: Peroxisome - Hymenobacter qilianensis
KEGG pathway hqi04146
Organism: Hymenobacter qilianensis (Prokaryotes > Bacteria > Bacteroidota > Hymenobacter)
Projected from a reference pathway through KEGG orthologs, so not all of it need apply to this organism.
Class: Cellular Processes > Transport and catabolism

Genes:
  H9L05_04860: AMP-binding protein [K01897; EC 6.2.1.3]
  H9L05_04865: AMP-binding protein [K01897; EC 6.2.1.3]
  icd (H9L05_03485): NADP-dependent isocitrate dehydrogenase [K00031; EC 1.1.1.42]
  H9L05_15225: NADP-dependent isocitrate dehydrogenase [K00031; EC 1.1.1.42]
  H9L05_18385: hydroxymethylglutaryl-CoA lyase [K01640; EC 4.1.3.4]
  H9L05_04090: superoxide dismutase [K04564; EC 1.15.1.1]
  H9L05_20745: superoxide dismutase [K04564; EC 1.15.1.1]
